Phenylacetate degradation in Streptomyces glebosus

Class: Aromatic compound metabolism. Proteins placed by automatic annotation (unreviewed entries).

Member: phenylacetate--CoA ligase (EC 6.2.1.30). Genes: Sgleb_66220 (A0A640TA82)
  2-phenylacetate + ATP + CoA = phenylacetyl-CoA + AMP + diphosphate [RHEA:20956]
